# Base excision repair - Prodigiosinella aquatilis
KEGG pathway prod03410
Organism: Prodigiosinella aquatilis (Prokaryotes > Bacteria > Enterobacteria > Prodigiosinella)
Genes are placed on KEGG's reference pathway by orthology. The organism may not use every step.
Class: Genetic Information Processing > Replication and repair

[Genes]
xthA (PCO85_10615): exodeoxyribonuclease III [K01142; EC 3.1.11.2]
nfo (PCO85_08815): deoxyribonuclease IV [K01151; EC 3.1.21.2]
PCO85_00780: DNA-3-methyladenine glycosylase I [K01246; EC 3.2.2.20]
PCO85_14630: DNA-3-methyladenine glycosylase [K01247; EC 3.2.2.21]
ligB (PCO85_00200): NAD-dependent DNA ligase LigB [K01972; EC 6.5.1.2]
ligA (PCO85_18310): NAD-dependent DNA ligase LigA [K01972; EC 6.5.1.2]
polA (PCO85_00105): DNA polymerase I [K02335; EC 2.7.7.7]
mutY (PCO85_05775): A/G-specific adenine glycosylase [K03575; EC 3.2.2.31]
ung (PCO85_16815): uracil-DNA glycosylase [K03648; EC 3.2.2.27]
mug (PCO85_03250): G/U mismatch-specific DNA glycosylase [K03649; EC 3.2.2.28]
recJ (PCO85_03775): single-stranded-DNA-specific exonuclease RecJ [K07462; EC 3.1.-.-]
mutM (PCO85_00480): bifunctional DNA-formamidopyrimidine glycosylase/DNA-(apurinic or apyrimidinic site) lyase [K10563; EC 3.2.2.23, 4.2.99.18]
nth (PCO85_10840): endonuclease III [K10773; EC 3.2.2.-, 4.2.99.18]
